# RNA biosynthesis > DNA-dependent RNA polymerase (Pol) complexes > Pol II catalytic subunits

Organism: Cyanidioschyzon merolae
Source: MapMan bin assignment (Mercator4 X4, Ensembl Plants 39)

RNA biosynthesis > DNA-dependent RNA polymerase (Pol) complexes > Pol II catalytic subunits > subunit 1 (1):
CYME_CMR224C

RNA biosynthesis > DNA-dependent RNA polymerase (Pol) complexes > Pol II catalytic subunits > subunit 2 (1):
- CYME_CMH117C (RNA polymerase II second largest subunit)

Identifier: 15.1.2
Parent bin: RNA biosynthesis > DNA-dependent RNA polymerase (Pol) complexes
Child terms with annotated genes: RNA biosynthesis > DNA-dependent RNA polymerase (Pol) complexes > Pol II catalytic subunits > subunit 1 (1); RNA biosynthesis > DNA-dependent RNA polymerase (Pol) complexes > Pol II catalytic subunits > subunit 2 (1)
